Disease: spermatogenic failure 63
Species: Mus musculus
Database: Rat Genome Database disease ontology annotations
Description: A spermatogenic failure characterized by male infertility due to severe oligozoospermia with markedly reduced progressive sperm motility that has material basis in homozygous or compound heterozygous mutation in the RPL10L gene on chromosome 14q21.2.
Identifier: DOID:0112356
Synonyms: SPGF63
Parent terms: is a autosomal recessive disease; is a spermatogenic failure
Evidence codes: ISO sequence orthology

Genes annotated directly (1):
- Rpl10l (ribosomal protein L10-like): ISO from OMIM
